Peptidoglycan biosynthesis in Marilutibacter maris

Class: Cell wall biogenesis. Proteins placed by automatic annotation (unreviewed entries).

Member: D-alanine--D-alanine ligase (EC 6.3.2.4). Genes: ddl (C9I47_0768, A0A2U9TAE4)
  2 D-alanine + ATP = D-alanyl-D-alanine + ADP + phosphate + H(+) [RHEA:11224]
Member: UDP-N-acetylmuramate dehydrogenase (EC 1.3.1.98). Genes: murB (C9I47_1979, A0A2U9T8G8)
  UDP-N-acetyl-alpha-D-muramate + NADP(+) = UDP-N-acetyl-3-O-(1-carboxyvinyl)-alpha-D-glucosamine + NADPH + H(+) [RHEA:12248]
Member: UDP-N-acetylmuramoyl-L-alanine--D-glutamate ligase (EC 6.3.2.9); UDP-N-acetylmuramoyl-L-alanine--L-glutamate ligase (EC 6.3.2.53). Genes: murD2 (C9I47_0893, A0A2U9T6N9)
  UDP-N-acetyl-alpha-D-muramoyl-L-alanine + D-glutamate + ATP = UDP-N-acetyl-alpha-D-muramoyl-L-alanyl-D-glutamate + ADP + phosphate + H(+) [RHEA:16429]
  UDP-N-acetyl-alpha-D-muramoyl-L-alanine + L-glutamate + ATP = UDP-N-acetyl-alpha-D-muramoyl-L-alanyl-L-glutamate + ADP + phosphate + H(+) [RHEA:58816]
Member: UDP-N-acetylglucosamine 1-carboxyvinyltransferase (EC 2.5.1.7). Genes: murA (C9I47_0840, A0A2U9T2C7)
  phosphoenolpyruvate + UDP-N-acetyl-alpha-D-glucosamine = UDP-N-acetyl-3-O-(1-carboxyvinyl)-alpha-D-glucosamine + phosphate [RHEA:18681]
Member: UDP-N-acetylmuramate--L-alanine ligase (EC 6.3.2.8). Genes: murC (C9I47_0767, A0A2U9T7K8)
  UDP-N-acetyl-alpha-D-muramate + L-alanine + ATP = UDP-N-acetyl-alpha-D-muramoyl-L-alanine + ADP + phosphate + H(+) [RHEA:23372]
Member: UDP-N-acetylmuramoyl-L-alanyl-D-glutamate--2,6-diaminopimelate ligase (EC 6.3.2.13). Genes: murE (C9I47_0762, A0A2U9T210)
  UDP-N-acetyl-alpha-D-muramoyl-L-alanyl-D-glutamate + meso-2,6-diaminopimelate + ATP = UDP-N-acetyl-alpha-D-muramoyl-L-alanyl-gamma-D-glutamyl-meso-2,6-diaminopimelate + ADP + phosphate + H(+) [RHEA:23676]
Member: peptidoglycan glycosyltransferase (EC 2.4.99.28). Genes: mrdB (C9I47_0492, A0A2U9T0T7), ftsW (C9I47_0765, A0A2U9T1K2), C9I47_2495 (A0A2U9T6K4), C9I47_1454 (A0A2U9T6W6), mtgA (C9I47_2577, A0A2U9TBK5), C9I47_2698 (A0A2U9TBY9)
  [GlcNAc-(1->4)-Mur2Ac(oyl-L-Ala-gamma-D-Glu-L-Lys-D-Ala-D-Ala)](n)-di-trans,octa-cis-undecaprenyl diphosphate + beta-D-GlcNAc-(1->4)-Mur2Ac(oyl-L-Ala-gamma-D-Glu-L-Lys-D-Ala-D-Ala)-di-trans,octa-cis-undecaprenyl diphosphate = [GlcNAc-(1->4)-Mur2Ac(oyl-L-Ala-gamma-D-Glu-L-Lys-D-Ala-D-Ala)](n+1)-di-trans,octa-cis-undecaprenyl diphosphate + di-trans,octa-cis-undecaprenyl diphosphate + H(+) [RHEA:23708]
Member: UDP-N-acetylmuramoyl-tripeptide--D-alanyl-D-alanine ligase (EC 6.3.2.10). Genes: murF (C9I47_0763, A0A2U9T6B7)
  D-alanyl-D-alanine + UDP-N-acetyl-alpha-D-muramoyl-L-alanyl-gamma-D-glutamyl-meso-2,6-diaminopimelate + ATP = UDP-N-acetyl-alpha-D-muramoyl-L-alanyl-gamma-D-glutamyl-meso-2,6-diaminopimeloyl-D-alanyl-D-alanine + ADP + phosphate + H(+) [RHEA:28374]
Member: phospho-N-acetylmuramoyl-pentapeptide-transferase (EC 2.7.8.13). Genes: mraY (C9I47_0764, A0A2U9T526)
  UDP-N-acetyl-alpha-D-muramoyl-L-alanyl-gamma-D-glutamyl-meso-2,6-diaminopimeloyl-D-alanyl-D-alanine + di-trans,octa-cis-undecaprenyl phosphate = di-trans,octa-cis-undecaprenyl diphospho-N-acetyl-alpha-D-muramoyl-L-alanyl-D-glutamyl-meso-2,6-diaminopimeloyl-D-alanyl-D-alanine + UMP [RHEA:28386]
Member: undecaprenyldiphospho-muramoylpentapeptide beta-N-acetylglucosaminyltransferase (EC 2.4.1.227). Genes: murG (C9I47_0766, A0A2U9T5M2)
  di-trans,octa-cis-undecaprenyl diphospho-N-acetyl-alpha-D-muramoyl-L-alanyl-D-glutamyl-meso-2,6-diaminopimeloyl-D-alanyl-D-alanine + UDP-N-acetyl-alpha-D-glucosamine = di-trans,octa-cis-undecaprenyl diphospho-[N-acetyl-alpha-D-glucosaminyl-(1->4)]-N-acetyl-alpha-D-muramoyl-L-alanyl-D-glutamyl-meso-2,6-diaminopimeloyl-D-alanyl-D-alanine + UDP + H(+) [RHEA:31227]
Member: UDP-N-acetyl-alpha-D-muramoyl-L-alanyl-L-glutamate epimerase (EC 5.1.1.23). Genes: murL (C9I47_0892, A0A2U9T2C1)
  UDP-N-acetyl-alpha-D-muramoyl-L-alanyl-L-glutamate + ATP + H2O = UDP-N-acetyl-alpha-D-muramoyl-L-alanyl-D-glutamate + AMP + diphosphate + H(+) [RHEA:58812]
Other members. Genes: ftsI (C9I47_0761, A0A2U9T4I3), C9I47_0495 (A0A2U9T9M3), murJ (C9I47_1184, A0A2U9TF72)
